Glycolysis in Pseudooceanicola sediminis

Class: Carbohydrate degradation. Proteins placed by automatic annotation (unreviewed entries).

Sub-pathway: D-glyceraldehyde 3-phosphate and glycerone phosphate from D-glucose
Step 2 of 4: glucose-6-phosphate isomerase (EC 5.3.1.9). Genes: pgi (DL237_05480, A0A399J4U4)
  alpha-D-glucose 6-phosphate = beta-D-fructose 6-phosphate [RHEA:11816]

Sub-pathway: D-glyceraldehyde 3-phosphate from glycerone phosphate
Step 1 of 1: triose-phosphate isomerase (EC 5.3.1.1). Genes: tpiA (DL237_13520, A0A399IYG2)
  D-glyceraldehyde 3-phosphate = dihydroxyacetone phosphate [RHEA:18585]

Sub-pathway: pyruvate from D-glyceraldehyde 3-phosphate
Step 2 of 5: phosphoglycerate kinase (EC 2.7.2.3). Genes: pgk (DL237_06290, A0A399J2W2)
  (2R)-3-phosphoglycerate + ATP = (2R)-3-phospho-glyceroyl phosphate + ADP [RHEA:14801]
Step 3 of 5: phosphoglycerate mutase (2,3-diphosphoglycerate-dependent) (EC 5.4.2.11); phosphoglycerate mutase (2,3-diphosphoglycerate-independent) (EC 5.4.2.12). Genes: gpmI (DL237_16395, A0A399IX34)
  (2R)-2-phosphoglycerate = (2R)-3-phosphoglycerate [RHEA:15901]
Step 4 of 5: phosphopyruvate hydratase (EC 4.2.1.11). Genes: eno (DL237_05465, A0A399J2Q5)
  (2R)-2-phosphoglycerate = phosphoenolpyruvate + H2O [RHEA:10164]
Step 5 of 5: pyruvate kinase (EC 2.7.1.40). Genes: pyk (DL237_16085, A0A399IXA4)
  pyruvate + ATP = phosphoenolpyruvate + ADP + H(+) [RHEA:18157]

Not placed at a step:
Other members. Genes: DL237_06295 (A0A399J745)
